Organism: Rhodovulum strictum. Proteins placed by automatic annotation (unreviewed entries).

Sub-pathway: XMP from IMP
Step 1 of 1: IMP dehydrogenase (EC 1.1.1.205). Genes: guaB (GH815_04325, A0A844BGL2)
  IMP + NAD(+) + H2O = XMP + NADH + H(+) [RHEA:11708]

Pathway: XMP biosynthesis via de novo pathway (purine metabolism) in Rhodovulum strictum.
